myristate biosynthesis (mitochondria) in Chlorella ohadii
Subsystem of Chlorella Ohadii GEM (fayazsoleymani/c_ohadii_GEM), a genome-scale metabolic model of Chlorella ohadii. It holds 18 reactions and 32 genes.

1. D-lactate dehydrogenase (cytochrome), EC 1.1.2.4
   2 Cytochromes-C-Oxidized + (R)-lactate → 2 Cytochromes-C-Reduced + 2 H+ + pyruvate  (chloroplast)
   Genes: KAI7837750.1

2. beta-ketopalmityl-[acp] synthase;myristoyl-[acyl-carrier protein]:malonyl-[acyl-carrier protein] C-acyltransferase (decarboxylating);3-oxo-palmitoyl-[acp] synthase, EC 2.3.1.179, 2.3.1.41
   Myristoyl-ACPs + H+ + Malonyl-[acyl-carrier protein] → 3-oxo-palmitoyl-ACPs + CO2 + Acyl-carrier protein  (chloroplast)
   Genes: KAI7840743.1 or KAI7840744.1

3. glutathione gamma-glutamate hydrolase;(glutathion gamma-glutamyl hydrolase;glutathione hydrolase, EC 3.4.19.13
   H2O + glutathione → L-glutamate + L-cysteinylglycine  (mitochondrion)
   Genes: KAI7838520.1

4. omega,E,E,E-geranyl-geranyl diphosphate synthase;farnesyltranstransferase;geranylgeranyl pyrophosphate synthase;geranylgeranyl diohosphate synthase;geranylgeranyl diphosphate synthase;fusicoccadiene synthase, EC 2.5.1.29
   isopentenyl diphosphate + (2E,6E)-farnesyl diphosphate → geranylgeranyl diphosphate + diphosphate  (thylakoidPlastid)
   Genes: KAI7838529.1

5. D-tryptophan 2,3-dioxygenase, EC 1.13.11.52
   D-tryptophan + oxygen → N-formyl-D-kynurenine  (cytoplasm)
   Genes: KAI7843115.1

6. lipoyl synthase, EC 2.8.1.8
   Octanoylated-Gcv-H + 2 Reduced-2Fe-2S-Ferredoxins + 2 S-adenosyl-L-methionine + 2 Sulfurated-Sulfur-Acceptors → 2 Oxidized-2Fe-2S-Ferredoxins + 2 Unsulfurated-Sulfur-Acceptors + 2 5'-deoxyadenosine + 2 L-methionine + PROTEIN-LIPOYLLYSINE  (cytoplasm)
   Genes: KAI7835371.1 and KAI7838168.1

7. sitosterol desaturase;C-22 sterol desaturase, EC 1.14.19.41
   sitosterol + oxygen + Red-NADPH-Hemoprotein-Reductases → 2 H2O + Ox-NADPH-Hemoprotein-Reductases + stigmasterol  (endoplasmicReticulum)
   Genes: KAI7842408.1

8. 1,2-dihydroxy-5-(methylthio)pent-1-en-3-one:oxygen oxidoreductase (formate-forming);acireductone dioxygenase [iron(II)-requiring], EC 1.13.11.54
   1,2-dihydroxy-5-(methylsulfanyl)pent-1-en-3-one + oxygen → 4-(methylsulfanyl)-2-oxobutanoate + formate + H+  (cytoplasm)
   Genes: KAI7843768.1

9. L-ascorbate peroxidase
   2 L-ascorbate + 2 H+ + hydrogen peroxide → 2 monodehydroascorbate radical + 2 H2O  (thylakoidPlastid)
   Genes: KAI7836016.1

10. isopentenol kinase, EC 2.7.1.32
   prenol + ATP → prenyl phosphate + H+ + ADP  (cytoplasm)
   Genes: KAI7844450.1

11. triacylglycerol lipase;hormone-sensitive lipase;TGL1, EC 3.1.1.34, 3.1.1.3
   H2O + Triacylglycerols → Fatty-Acids + H+ + DIACYLGLYCEROL  (mitochondrion)
   Genes: KAI7838318.1 or KAI7838584.1 or KAI7838626.1 or KAI7844766.1

12. alpha-dystroglycan beta1,3-glucuronosyltransferase;alpha-dystroglycan beta1,4-glucuronosyltransferase
   UDP-alpha-D-glucuronate + XylGlcAXylRbo5Px2GalNAcGlucNAcMan6PR → GlcAXylGlcAXylRbo5Px2GalNAcGlucNAcMan6PR + UDP + H+  (cytoplasm)
   Genes: KAI7837110.1 or KAI7840544.1 or KAI7846066.1

13. 1-monoacylglycerol acylhydrolase;monoacylglycerol lipase;Monoglyceride lipase, EC 3.1.1.23
   1-Acyl-sn-glycerols + H2O → glycerol + H+ + Fatty-Acids  (cytoplasm)
   Genes: KAI7838071.1 or KAI7841660.1

14. trans-2-pentenal reductase;trans-2-pentenal reducatase;trans-pentenal reductase_endoplasmicReticulum
   H+ + NADPH + (E)-2-pentenal → NADP+ + (E)-2-pentenol  (endoplasmicReticulum)
   Genes: KAI7837710.1 or KAI7840656.1 or KAI7844205.1 or KAI7845264.1

15. acetolactate synthase;(S)-2-acetolactate synthase;pyruvate:pyruvate acetaldehydetransferase (decarboxylating);alpha-acetolactate synthase_cytoplasm, EC 2.2.1.6
   H+ + 2 pyruvate → (S)-2-acetolactate + CO2  (cytoplasm)
   Genes: KAI7836323.1 and KAI7837666.1 and KAI7837667.1 and KAI7844557.1

16. [acp] S-malonyltransferase;malonyl CoA-acyl carrier protein transacylase;malonyl CoA-acyl carrier protein transacylase, mitochondrial;[acyl-carrier protein] S-malonyltransferase;malonyl-CoA:ACP transacylase;[acyl-carrier-protein] S-malonyltransferase_mitochondrion
   malonyl-CoA + Acyl-carrier protein → CoA + Malonyl-[acyl-carrier protein]  (mitochondrion)
   Genes: KAI7843773.1

17. (R)-3-hydroxymyristoyl-[acp] reductase;(R)-3-hydroxymyristoyl-[acyl-carrier-protein]:NADP+ oxidoreductase;3-oxotetradecanoyl-[acyl-carrier protein] reductase_chloroplast, EC 1.1.1.100
   H+ + NADPH + 3-oxo-myristoyl-ACPs → NADP+ + R-3-hydroxymyristoyl-ACPs  (chloroplast)
   Genes: KAI7836863.1 or KAI7842249.1

18. 3-oxoacyl-[ACP] reductase;NADPH-dependent beta-ketoacyl reductase;3-oxoacyl-[acyl-carrier-protein] reductase;(3R)-3-hydroxyacyl-[acyl-carrier protein]:NADP+ oxidoreductase_chloroplast, EC 1.1.1.100
   H+ + NADPH + B-KETOACYL-ACP → OH-ACYL-ACP + NADP+  (chloroplast)
   Genes: KAI7836863.1 or KAI7842249.1

Genes: KAI7837750.1, KAI7840743.1, KAI7840744.1, KAI7838520.1, KAI7838529.1, KAI7843115.1, KAI7835371.1, KAI7838168.1, KAI7842408.1, KAI7843768.1, KAI7836016.1, KAI7844450.1, KAI7838318.1, KAI7838584.1, KAI7838626.1, KAI7844766.1, KAI7837110.1, KAI7840544.1, KAI7846066.1, KAI7838071.1, KAI7841660.1, KAI7837710.1, KAI7840656.1, KAI7844205.1, KAI7845264.1, KAI7836323.1, KAI7837666.1, KAI7837667.1, KAI7844557.1, KAI7843773.1, KAI7836863.1, KAI7842249.1